Coenzyme F420 biosynthesis in Mycobacterium bohemicum

Class: Cofactor biosynthesis. Proteins placed by automatic annotation (unreviewed entries).

Member: 2-phospho-L-lactate transferase (EC 2.7.8.28). Genes: fbiA (AWB93_17680, A0A1X1R0L0)
  enolpyruvoyl-2-diphospho-5'-guanosine + 7,8-didemethyl-8-hydroxy-5-deazariboflavin = dehydro coenzyme F420-0 + GMP + H(+) [RHEA:27510]
Member: phosphoenolpyruvate guanylyltransferase (EC 2.7.7.105). Genes: fbiD (AWB93_10365, A0A1X1R620)
  phosphoenolpyruvate + GTP + H(+) = enolpyruvoyl-2-diphospho-5'-guanosine + diphosphate [RHEA:30519]
Member: coenzyme F420-0:L-glutamate ligase (EC 6.3.2.31); coenzyme F420-1:gamma-L-glutamate ligase (EC 6.3.2.34); dehydro coenzyme F420 reductase (EC 1.3.8.17). Genes: fbiB (AWB93_17685, A0A1X1R0G8)
  oxidized coenzyme F420-0 + GTP + L-glutamate = oxidized coenzyme F420-1 + GDP + phosphate + H(+) [RHEA:30555]
  oxidized coenzyme F420-1 + GTP + L-glutamate = oxidized coenzyme F420-2 + GDP + phosphate + H(+) [RHEA:30523]
  oxidized coenzyme F420-0 + FMN + H(+) = dehydro coenzyme F420-0 + FMNH2 [RHEA:60360]
  oxidized coenzyme F420-(gamma-L-Glu)(n) + GTP + L-glutamate = oxidized coenzyme F420-(gamma-L-Glu)(n+1) + GDP + phosphate + H(+) [RHEA:51236]
